NAD(+) biosynthesis in Bifidobacterium leontopitheci

Class: Cofactor biosynthesis. Proteins placed by automatic annotation (unreviewed entries).

Sub-pathway: iminoaspartate from L-aspartate (oxidase route)
Step 1 of 1: L-aspartate oxidase (EC 1.4.3.16). Genes: F7D09_0040 (A0A6I1GIE9)
  L-aspartate + O2 = iminosuccinate + H2O2 [RHEA:25876]

Sub-pathway: nicotinate D-ribonucleotide from nicotinate
Step 1 of 1: nicotinate phosphoribosyltransferase (EC 6.3.4.21). Genes: F7D09_1105 (A0A6I1GLZ4)
  5-phospho-alpha-D-ribose 1-diphosphate + nicotinate + ATP + H2O = nicotinate beta-D-ribonucleotide + ADP + phosphate + diphosphate [RHEA:36163]

Sub-pathway: quinolinate from iminoaspartate
Step 1 of 1: quinolinate synthase (EC 2.5.1.72). Genes: nadA (F7D09_0039, A0A6I1GI69)
  iminosuccinate + dihydroxyacetone phosphate = quinolinate + phosphate + 2 H2O + H(+) [RHEA:25888]

Sub-pathway: nicotinate D-ribonucleotide from quinolinate
Step 1 of 1: nicotinate-nucleotide diphosphorylase (carboxylating) (EC 2.4.2.19). Genes: F7D09_0041 (A0A6I1GPD4)
  nicotinate beta-D-ribonucleotide + CO2 + diphosphate = quinolinate + 5-phospho-alpha-D-ribose 1-diphosphate + 2 H(+) [RHEA:12733]

Sub-pathway: deamido-NAD(+) from nicotinate D-ribonucleotide
Step 1 of 1: nicotinate-nucleotide adenylyltransferase (EC 2.7.7.18). Genes: nadD (F7D09_0506, A0A6I1GH26)
  nicotinate beta-D-ribonucleotide + ATP + H(+) = deamido-NAD(+) + diphosphate [RHEA:22860]

Sub-pathway: NAD(+) from deamido-NAD(+) (L-Gln route)
Step 1 of 1: NAD(+) synthase (glutamine-hydrolyzing) (EC 6.3.5.1). Genes: nadE (F7D09_1388, A0A6I1GKG7)
  deamido-NAD(+) + L-glutamine + ATP + H2O = L-glutamate + AMP + diphosphate + NAD(+) + H(+) [RHEA:24384]
